# Arginine and proline metabolism - Evansella cellulosilytica
KEGG pathway bco00330
Organism: Evansella cellulosilytica (Prokaryotes > Bacteria > Bacilli > Evansella)
Genes are placed on KEGG's reference pathway by orthology. The organism may not use every step.
Class: Metabolism > Amino acid metabolism

[Polyamine biosynthesis, arginine => agmatine => putrescine => spermidine (module M00133, complete in this genome)]
(1) L-Arginine => Agmatine. L-Arginine <=> Agmatine + CO2 (R00566, EC 4.1.1.19). Catalysed by arginine decarboxylase: Bcell_2658.
(2) Agmatine => Putrescine. Agmatine + H2O <=> Putrescine + Urea (R01157, EC 3.5.3.11). Catalysed by agmatinase: Bcell_2367.
(3) New starting compound: S-Adenosyl-L-methionine => S-Adenosylmethioninamine. S-Adenosyl-L-methionine + H+ <=> S-Adenosylmethioninamine + CO2 (R00178, EC 4.1.1.50). Catalysed by S-adenosylmethionine decarboxylase: Bcell_3209, Bcell_2341.
(4) S-Adenosylmethioninamine + Putrescine => Spermidine. S-Adenosylmethioninamine + Putrescine <=> 5'-Methylthioadenosine + Spermidine (R01920, EC 2.5.1.16). Catalysed by spermidine synthase: Bcell_4125.

[Proline biosynthesis, glutamate => proline (module M00015, complete in this genome)]
(1) L-Glutamate => L-Glutamyl 5-phosphate. ATP + L-Glutamate <=> ADP + L-Glutamyl 5-phosphate (R00239, EC 2.7.2.11). Catalysed by glutamate 5-kinase: Bcell_2006.
(2) L-Glutamyl 5-phosphate => L-Glutamate 5-semialdehyde. L-Glutamate 5-semialdehyde + Orthophosphate + NADP+ <=> L-Glutamyl 5-phosphate + NADPH + H+ (R03313, EC 1.2.1.41). Catalysed by glutamate-5-semialdehyde dehydrogenase: Bcell_2005.
(3) L-Glutamate 5-semialdehyde <=> (S)-1-Pyrroline-5-carboxylate. L-Glutamate 5-semialdehyde <=> (S)-1-Pyrroline-5-carboxylate + H2O (R03314). Non-enzymatic.
(4) (S)-1-Pyrroline-5-carboxylate <=> L-Proline. L-Proline + NADP+ <=> (S)-1-Pyrroline-5-carboxylate + NADPH + H+ (R01251, EC 1.5.1.2). Catalysed by pyrroline-5-carboxylate reductase: Bcell_1765, Bcell_3311.

[Further reactions]
- N4-Acetylaminobutanal => 4-Acetamidobutanoate. N4-Acetylaminobutanal + NAD+ + H2O <=> 4-Acetamidobutanoate + NADH + H+ (R05050, EC 1.2.1.3). Catalysed by aldehyde dehydrogenase (NAD+): Bcell_0784.
- (S)-1-Pyrroline-5-carboxylate <=> L-Proline. L-Proline + NAD+ <=> (S)-1-Pyrroline-5-carboxylate + NADH + H+ (R01248, EC 1.5.1.2). Catalysed by pyrroline-5-carboxylate reductase: Bcell_1765, Bcell_3311.
- N(omega)-Hydroxyarginine => Nitric oxide. 2 N(omega)-Hydroxyarginine + Reduced flavodoxin + 2 Oxygen <=> 2 L-Citrulline + 2 Nitric oxide + Oxidized flavodoxin + 2 H2O (R11713, EC 1.14.14.47). Catalysed by nitric-oxide synthase, bacterial: Bcell_0737.
- 4-Guanidinobutanamide => 4-Guanidinobutanoate. 4-Guanidinobutanamide + H2O <=> 4-Guanidinobutanoate + Ammonia (R03180, EC 3.5.1.4). Catalysed by amidase: Bcell_1240, Bcell_0888, Bcell_3835, Bcell_0412.
- L-Arginine => N(omega)-Hydroxyarginine. 2 L-Arginine + 2 Reduced flavodoxin + 2 Oxygen <=> 2 N(omega)-Hydroxyarginine + 2 Oxidized flavodoxin + 2 H2O (R11712, EC 1.14.14.47). Catalysed by nitric-oxide synthase, bacterial: Bcell_0737.
- Agmatine => N-Carbamoylputrescine. Agmatine + H2O <=> N-Carbamoylputrescine + Ammonia (R01416, EC 3.5.3.12). Catalysed by agmatine deiminase: Bcell_4237.
- N-Carbamoylputrescine => Putrescine. N-Carbamoylputrescine + H2O <=> Putrescine + CO2 + Ammonia (R01152, EC 3.5.1.53). Catalysed by N-carbamoylputrescine amidase: Bcell_4236.
- 4-Aminobutyraldehyde => 4-Aminobutanoate. 4-Aminobutyraldehyde + NADP+ + H2O <=> 4-Aminobutanoate + NADPH + H+ (R01986, EC 1.2.1.3). Catalysed by aldehyde dehydrogenase (NAD+): Bcell_0784.
- 4-Aminobutyraldehyde => 4-Aminobutanoate. 4-Aminobutyraldehyde + NAD+ + H2O <=> 4-Aminobutanoate + NADH + H+ (R02549, EC 1.2.1.3). Catalysed by aldehyde dehydrogenase (NAD+): Bcell_0784.
- Putrescine => N-Acetylputrescine. Acetyl-CoA + Putrescine <=> CoA + N-Acetylputrescine (R01154, EC 2.3.1.57). Catalysed by diamine N-acetyltransferase: Bcell_1022.
- Carboxyspermidine => Spermidine. Carboxyspermidine <=> Spermidine + CO2 (R09081, EC 4.1.1.96). Catalysed by carboxynorspermidine decarboxylase: Bcell_0576.
- Creatinine => N-Methylhydantoin. Creatinine + H2O <=> N-Methylhydantoin + Ammonia (R02922, EC 3.5.4.21). Catalysed by cytosine/creatinine deaminase: Bcell_1234, Bcell_1091.
- L-Proline => Hydroxyproline. L-Proline + 2-Oxoglutarate + Oxygen <=> Hydroxyproline + Succinate + CO2 (R01252, EC 1.14.11.2). Catalysed by prolyl 4-hydroxylase: Bcell_0583.
- L-1-Pyrroline-3-hydroxy-5-carboxylate => Hydroxyproline. Hydroxyproline + NAD+ <=> L-1-Pyrroline-3-hydroxy-5-carboxylate + NADH + H+ (R03291, EC 1.5.1.2). Catalysed by pyrroline-5-carboxylate reductase: Bcell_1765, Bcell_3311.
- L-1-Pyrroline-3-hydroxy-5-carboxylate => Hydroxyproline. Hydroxyproline + NADP+ <=> L-1-Pyrroline-3-hydroxy-5-carboxylate + NADPH + H+ (R03293, EC 1.5.1.2). Catalysed by pyrroline-5-carboxylate reductase: Bcell_1765, Bcell_3311.
- L-erythro-4-Hydroxyglutamate => (4R)-4-Hydroxy-2-oxoglutarate. D-Aspartate + (4R)-4-Hydroxy-2-oxoglutarate <=> Oxaloacetate + L-erythro-4-Hydroxyglutamate (R05053, EC 2.6.1.21). Catalysed by D-alanine transaminase: Bcell_3116.
- Carboxynorspermidine => Norspermidine. Carboxynorspermidine <=> Norspermidine + CO2 (R09082, EC 4.1.1.96). Catalysed by carboxynorspermidine decarboxylase: Bcell_0576.

[Modules complete in this genome]
- Polyamine biosynthesis, arginine => agmatine => putrescine => spermidine (M00133)
- Proline biosynthesis, glutamate => proline (M00015)
